Ubiquitin mediated proteolysis - Pomacea canaliculata (golden apple snail)
KEGG pathway pcan04120
Organism: Pomacea canaliculata (golden apple snail) (Eukaryotes > Animals > other Protostomes > Mollusks)
Derived from the reference map by orthology, which does not show that the pathway is active here.
Class: Genetic Information Processing > Folding, sorting and degradation

Genes
  112553780: LOW QUALITY PROTEIN: polyubiquitin-C-like [K08770]
  112569194: ubiquitin-60S ribosomal protein L40 [K02927]
  112570862: ubiquitin-40S ribosomal protein S27a isoform X1 [K02977]
  112572784: ubiquitin-like modifier-activating enzyme 1 [K03178; EC 6.2.1.45]
  112561631: SUMO-activating enzyme subunit 1-like [K10684; EC 6.2.1.45]
  112553383: SUMO-activating enzyme subunit 2-like isoform X1 [K10685; EC 6.2.1.45]
  112571589: LOW QUALITY PROTEIN: NEDD8-activating enzyme E1 catalytic subunit-like [K10686; EC 6.2.1.64]
  112554680: ubiquitin-like modifier-activating enzyme 6 [K10699; EC 6.2.1.45]
  112558732: ubiquitin-conjugating enzyme E2 [K10573; EC 2.3.2.23]
  112553475: ubiquitin-conjugating enzyme E2 C-like [K06688; EC 2.3.2.23]
